L-lysine biosynthesis via AAA pathway in Donghicola eburneus

Class: Amino-acid biosynthesis. Proteins placed by automatic annotation (unreviewed entries).

Sub-pathway: L-lysine from L-alpha-aminoadipate (fungal route)
Step 3 of 3: saccharopine dehydrogenase (NAD(+), L-lysine-forming) (EC 1.5.1.7). Genes: KARMA_3860 (A0A1M4N462)
  L-saccharopine + NAD(+) + H2O = L-lysine + 2-oxoglutarate + NADH + H(+) [RHEA:12440]
